MapMan bin: RNA biosynthesis > transcriptional regulation > transcriptional repression > PPD-KIX repressor complex > component PEAPOD
Species: Populus trichocarpa
Database: MapMan bin assignment (PLAZA 5.0)
Identifier: 15.5.51.7.1
Parent bin: RNA biosynthesis > transcriptional regulation > transcriptional repression > PPD-KIX repressor complex

Genes assigned to this bin (2):
- LOC7480273 (protein TIFY 4B)
- LOC7480677 (protein TIFY 4B)
